A KEGG organism pathway
Organism: Candidatus Promineifilum breve (Prokaryotes > Bacteria > Chloroflexota > Promineifilum)
Derived from the reference map by orthology, which does not show that the pathway is active here.

Reaction sequence 1:
(1) D-Glucose 1-phosphate => dTDP-glucose. dTTP + D-Glucose 1-phosphate <=> Diphosphate + dTDP-glucose (R02328, EC 2.7.7.24). Catalysed by glucose-1-phosphate thymidylyltransferase: strD (CFX0092_B0413).
(2) dTDP-glucose => dTDP-4-oxo-6-deoxy-D-glucose. dTDP-glucose <=> dTDP-4-oxo-6-deoxy-D-glucose + H2O (R06513, EC 4.2.1.46). Catalysed by dTDP-glucose 4,6-dehydratase: CFX0092_A0718, novT (CFX0092_A0248).
(3) dTDP-4-oxo-6-deoxy-D-glucose <=> dTDP-4-dehydro-beta-L-rhamnose (R06514, EC 5.1.3.13). Catalysed by dTDP-4-dehydrorhamnose 3,5-epimerase: rfbC (CFX0092_A0366).
(4) dTDP-4-dehydro-beta-L-rhamnose => dTDP-L-rhamnose. dTDP-L-rhamnose + NADP+ <=> dTDP-4-dehydro-beta-L-rhamnose + NADPH + H+ (R02777, EC 1.1.1.133). Catalysed by dTDP-4-dehydrorhamnose reductase: CFX0092_A0656, CFX0092_A2576.

The pathway described above: Polyketide sugar unit biosynthesis - Candidatus Promineifilum breve
KEGG pathway pbf00523
Class: Metabolism > Metabolism of terpenoids and polyketides

Modules complete in this genome:
dTDP-L-Rha biosynthesis, Glc-1P => dTDP-L-Rha (M00793)
